Protein pupylation in Corynebacterium liangguodongii

Class: Protein modification. Proteins placed by automatic annotation (unreviewed entries).

Other members. Genes: pafA (C3E79_05515, A0A2S0WH02)
